Organism: Lactobacillus hominis DSM 23910 = CRBIP 24.179. Proteins placed by automatic annotation (unreviewed entries).

Sub-pathway: L-threonine from L-aspartate
Step 1 of 5: aspartate kinase (EC 2.7.2.4). Genes: BN55_03980 (I7L4Z5)
  L-aspartate + ATP = 4-phospho-L-aspartate + ADP [RHEA:23776]
Step 2 of 5: aspartate-semialdehyde dehydrogenase (EC 1.2.1.11). Genes: asd (BN55_03985, I7IVA1)
  L-aspartate 4-semialdehyde + phosphate + NADP(+) = 4-phospho-L-aspartate + NADPH + H(+) [RHEA:24284]
Step 3 of 5: homoserine dehydrogenase (EC 1.1.1.3). Genes: BN55_03995 (I7KG98)
  L-homoserine + NADP(+) = L-aspartate 4-semialdehyde + NADPH + H(+) [RHEA:15761]
Step 4 of 5: homoserine kinase (EC 2.7.1.39). Genes: thrB (BN55_04000, I7JU85)
  L-homoserine + ATP = O-phospho-L-homoserine + ADP + H(+) [RHEA:13985]

Pathway: L-threonine biosynthesis (amino-acid biosynthesis) in Lactobacillus hominis DSM 23910 = CRBIP 24.179.
